Regulon: LOC106340215 targets
Species: Brassica oleracea
Database: PlantRegMap

Genes with the motif in their promoter (1306):
LOC106302683, LOC106303887, LOC106299756, LOC106317720, LOC106301711, LOC106305538, LOC106305909, LOC106314761, LOC106331901, LOC106342311, LOC106317848, LOC106303448, LOC106323341, LOC106322843, LOC106319421, LOC106341483, LOC106302756, LOC106308385, LOC106294402, LOC106301321, LOC106314374, LOC106334778, LOC106297661, LOC106314854, LOC106341709,
LOC106319145, LOC106334859, LOC106323116, LOC106340551, LOC106309678, LOC106318577, LOC106320764, LOC106338277, LOC106311615, LOC106301332, LOC106337794, LOC106340092, LOC106311792, TRNAP-UGG, LOC106307943, LOC106332121, LOC106321475, LOC106328306, LOC106339238, LOC106335869, LOC106336605, LOC106327461, LOC106315015, LOC106336440, LOC106330396,
LOC106337855, LOC106323757, LOC106341036, LOC106312002, LOC106340926, LOC106304914, LOC106299705, LOC106312586, LOC106304394, LOC106309511, LOC106324322, LOC106334651, LOC106310835, LOC106323189, LOC106294147, LOC106319899, LOC106320718, LOC106320071, LOC106338996, LOC106333343, LOC106310415, LOC106316252, LOC106338947, LOC106316055, LOC106339251,
LOC106297908, LOC106296825, LOC106304403, LOC106323106, LOC106306390, LOC106335167, LOC106319271, LOC106308940, LOC106313229, LOC106307422, LOC106330603, LOC106314454, LOC106319554, LOC106309622, LOC106340581, LOC106322702, LOC106342700, LOC106326436, LOC106327038, LOC106337840, LOC106315241, LOC106334860, LOC106314672, LOC106339106, TRNAM-CAU,
LOC106292354, LOC106331401, LOC106304663, LOC106323824, LOC106317619, LOC106315290, LOC106343118, LOC106319097, LOC106324986, LOC106330711, LOC106298121, LOC106328283, LOC106330855, LOC106310919, LOC106329233, LOC106303952, LOC106307959, LOC106326094, LOC106336131, LOC106339521, LOC106321183, LOC106345127, LOC106319907, LOC106335918, LOC106331003,
LOC106321108, LOC106325484, LOC106329141, LOC106344337, LOC106312965, LOC106313917, LOC106305540, LOC106325602, LOC106323408, LOC106337188, LOC106341235, LOC106319177, LOC106329411, LOC106298270, LOC106304625, LOC106292193, LOC106337448, LOC106299926, LOC106324948, LOC106325653, LOC106341066, LOC106320594, LOC106327209, LOC106328317, LOC106321607,
LOC106302244, TRNAC-GCA, LOC106297766, LOC106317883, TRNAF-GAA, LOC106294165, LOC106311136, LOC106312684, LOC106306864, LOC106298496, LOC106295869, LOC106325883, LOC106316976, LOC106306488, LOC106324599, LOC106316964, LOC106334298, LOC106341980, LOC106329091, LOC106315121, LOC106311314, LOC106305352, LOC106332167, LOC106343614, LOC106316049,
LOC106317340, LOC106321524, LOC106341553, LOC106314144, LOC106303528, LOC106298065, LOC106315209, LOC106343559, LOC106297584, LOC106337744, LOC106331977, LOC106328070, LOC106296495, LOC106334556, LOC106332875, LOC106339272, LOC106308381, LOC106338528, LOC106310186, LOC106328729, LOC106323522, LOC106327456, LOC106322802, LOC106310045, LOC106333293,
LOC106304791, LOC106330344, LOC106331078, LOC106338946, LOC106317228, LOC106338687, LOC106331926, LOC106321544, LOC106295534, LOC106297534, LOC106323595, LOC106294805, LOC106299870, LOC106319560, LOC106301661, LOC106326128, LOC106309492, LOC106320008, LOC106305344, LOC106297853, LOC106308594, LOC106337743, LOC106303474, LOC106309986, LOC106338535,
LOC106314551, LOC106319739, LOC106308603, LOC106292292, LOC106343757, LOC106308797, LOC106308512, LOC106310717, LOC106315895, LOC106297811, LOC106322178, LOC106294666, LOC106318466, LOC106301638, LOC106305777, LOC106326156, LOC106292466, LOC106302753, LOC106333299, LOC106338561, LOC106332449, LOC106328111, LOC106302863, LOC106304233, LOC106293100,
LOC106342938, LOC106321318, LOC106303282, LOC106339308, LOC106324664, LOC106339082, LOC106304707, LOC106318701, LOC106327743, LOC106339940, LOC106293359, LOC106309223, LOC106343989, LOC106311497, LOC106344208, LOC106315043, LOC106294893, LOC106323755, LOC106305467, LOC106333324, LOC106299648, LOC106334289, LOC106311363, LOC106316336, LOC106309563,
LOC106341104, LOC106341601, LOC106342902, LOC106327455, LOC106340288, LOC106305156, LOC106300181, LOC106292217, LOC106333670, LOC106329702, LOC106297028, LOC106314575, LOC106318504, LOC106315501, LOC106307744, LOC106294089, LOC106335011, LOC106294135, LOC106303497, LOC106307325, LOC106326942, LOC106301803, LOC106333418, LOC106315444, LOC106317302,
LOC106318563, LOC106318988, LOC106343006, LOC106333729, LOC106332172, LOC106317986, LOC106324438, LOC106331257, LOC106303084, LOC106297294, LOC106342463, LOC106301892, LOC106312590, LOC106339636, LOC106310970, LOC106306460, LOC106316929, LOC106297379, LOC106324261, orf132, LOC106295160, LOC106340072, LOC106304304, LOC106297581, LOC106329934,
LOC106312768, LOC106326807, LOC106297173, LOC106302420, LOC106294932, LOC106323402, LOC106294055, LOC106341587, LOC106304580, LOC106327320, LOC106336318, LOC106303800, LOC106330341, LOC106331867, LOC106297458, LOC106334291, LOC106324934, LOC106342236, LOC106298478, LOC106332011, LOC106297925, LOC106322570, LOC106341186, LOC106304108, LOC106311262,
LOC106297754, LOC106313986, LOC106298032, LOC106307624, LOC106335139, LOC106304265, LOC106316659, LOC106341803, LOC106328732, LOC106324571, LOC106304662, LOC106313118, LOC106323389, LOC106308600, LOC106321580, LOC106336942, LOC106325690, LOC106336517, LOC106324276, LOC106342027, LOC106343987, LOC106315215, LOC106304590, LOC106304982, LOC106327210,
LOC106292199, LOC106327794, LOC106314360, LOC106337331, LOC106306671, LOC106340258, LOC106309874, LOC106302628, LOC106309176, LOC106335263, LOC106295166, LOC106328393, LOC106307980, LOC106316820, LOC106300066, TRNAG-UCC, LOC106332428, LOC106304624, LOC106328104, LOC106308929, LOC106327813, LOC106319257, LOC106321015, LOC106333172, LOC106310057,
LOC106303900, LOC106306897, LOC106309437, LOC106302341, LOC106339801, LOC106295337, LOC106309020, LOC106296971, LOC106298891, LOC106299111, LOC106337273, LOC106339449, LOC106297496, LOC106316085, LOC106308188, LOC106321409, LOC106313412, LOC106308700, LOC106329796, LOC106344206, LOC106318995, LOC106298498, LOC106311625, LOC106299532, LOC106305613,
LOC106295540, LOC106339578, LOC106336114, LOC106305111, LOC106304963, LOC106327762, LOC106316130, LOC106326153, LOC106330476, LOC106315993, LOC106334620, LOC106321388, LOC106330877, LOC106299183, LOC106342885, LOC106309430, LOC106307161, LOC106320887, LOC106295635, TRNAK-CUU, LOC106334708, LOC106321006, LOC106324513, LOC106312025, LOC106295753,
LOC106293318, LOC106312468, LOC106294642, LOC106300082, LOC106338025, LOC106311002, LOC106334264, LOC106330398, LOC106306667, LOC106333393, LOC106340502, LOC106322988, LOC106337868, LOC106341703, LOC106304629, LOC106321090, LOC106315158, LOC106317391, LOC106320830, LOC106323488, LOC106316606, LOC106312256, LOC106339553, LOC106314886, LOC106304496,
LOC106337235, LOC106304711, LOC106310498, LOC106341046, LOC106299433, LOC106343971, LOC106292308, LOC106319778, LOC106340944, LOC106325542, LOC106312101, LOC106305142, LOC106312984, LOC106338931, LOC106319246, LOC106305979, rrn18, LOC106307378, LOC106315132, LOC106329628, LOC106299772, LOC106300490, LOC106331358, LOC106304479, LOC106294207,
LOC106340379, LOC106302804, LOC106297619, LOC106304979, LOC106312437, LOC106314250, LOC106339273, LOC106344841, LOC106335242, LOC106326484, LOC106324352, LOC106299612, LOC106329273, LOC106292848, LOC106338125, LOC106319614, LOC106312134, LOC106343854, LOC106315382, LOC106317124, LOC106311196, LOC106317030, LOC106318823, LOC106339650, LOC106329033,
LOC106342399, LOC106334458, LOC106302900, LOC106343910, LOC106319210, LOC106304218, LOC106298272, LOC106294335, LOC106305576, LOC106326334, LOC106308864, LOC106302454, LOC106308044, LOC106308974, LOC106325078, LOC106316868, LOC106292388, LOC106337400, LOC106298777, LOC106328355, LOC106314834, LOC106338885, LOC106331459, LOC106310168, LOC106298900,
LOC106320101, LOC106302099, LOC106309447, LOC106305050, LOC106333528, LOC106294389, LOC106297388, LOC106342638, LOC106324246, LOC106310778, LOC106327586, LOC106325367, LOC106331534, LOC106302468, LOC106298299, LOC106299330, LOC106331209, LOC106337268, LOC106343817, LOC106308346, LOC106320547, LOC106302776, LOC106294266, LOC106338440, LOC106334334,
LOC106303372, LOC106293765, LOC106305932, LOC106323245, LOC106307075, LOC106333169, LOC106295404, LOC106340994, LOC106318752, TRNAD-GUC, LOC106337882, LOC106320196, LOC106322446, LOC106312160, LOC106313645, LOC106295690, LOC106340612, LOC106302925, LOC106296135, LOC106342544, LOC106315924, LOC106317013, LOC106323442, LOC106298014, LOC106328876,
LOC106317578, LOC106341617, LOC106309713, LOC106339965, LOC106337082, LOC106319369, LOC106296680, LOC106310774, LOC106342332, LOC106314013, LOC106297114, LOC106332098, LOC106329097, LOC106313304, TRNAK-UUU, LOC106311713, LOC106312580, LOC106293763, LOC106306424, LOC106330063, LOC106312487, LOC106302805, LOC106335937, LOC106302037, LOC106292433,
LOC106334086, LOC106330755, LOC106300953, LOC106297161, LOC106314383, LOC106305980, LOC106315284, LOC106305746, LOC106313115, LOC106293472, LOC106320238, LOC106295571, LOC106297552, LOC106339352, LOC106334179, LOC106310150, LOC106331493, LOC106304712, LOC106338298, LOC106339270, LOC106323096, TRNAW-CCA, LOC106321011, LOC106316822, LOC106309460,
LOC106338911, LOC106303373, LOC106305676, LOC106329699, LOC106334278, LOC106316033, LOC106333944, LOC106305468, LOC106343643, LOC106341559, LOC106316965, LOC106317091, LOC106341551, LOC106317289, LOC106341021, LOC106293801, LOC106304539, LOC106341910, LOC106302923, LOC106334306, LOC106329867, LOC106314537, LOC106333553, LOC106333974, TRNAT-CGU,
LOC106302855, LOC106339602, LOC106316194, LOC106296824, LOC106317003, LOC106330333, LOC106304033, LOC106295100, LOC106345040, LOC106326950, LOC106330041, LOC106344939, LOC106317910, LOC106300413, LOC106313370, LOC106294263, LOC106295387, LOC106293301, LOC106325716, LOC106337974, LOC106310377, LOC106334553, LOC106292490, LOC106318879, LOC106335391,
LOC106310385, LOC106304176, LOC106307440, LOC106293927, LOC106294438, LOC106338532, LOC106339579, LOC106315491, LOC106300761, LOC106333747, LOC106313283, LOC106331051, LOC106321166, LOC106335676, LOC106343580, LOC106317408, LOC106325832, LOC106296811, LOC106336208, LOC106336681, LOC106335198, LOC106327466, LOC106331021, LOC106307035, LOC106341168,
LOC106340458, LOC106305543, LOC106338605, LOC106304149, LOC106305368, LOC106326898, LOC106319486, LOC106297688, LOC106333221, LOC106331131, LOC106309750, LOC106314976, LOC106332974, LOC106301273, LOC106328881, LOC106328512, LOC106301344, LOC106333774, LOC106321004, LOC106339923, LOC106316709, LOC106315776, LOC106344908, LOC106330133, LOC106299355,
LOC106299358, LOC106295355, LOC106294950, LOC106301352, LOC106299537, LOC106338262, LOC106305085, LOC106320061, LOC106304518, LOC106318401, LOC106298294, LOC106305627, LOC106329461, LOC106302617, LOC106331923, LOC106327047, LOC106315673, LOC106337264, LOC106326802, LOC106331853, LOC106308937, LOC106292429, LOC106338344, LOC106315463, LOC106295012,
LOC106343021, LOC106294488, TRNAE-CUC, LOC106337244, LOC106307768, LOC106302851, LOC106341838, LOC106337419, LOC106328101, LOC106330172, LOC106320369, LOC106336620, LOC106311350, LOC106334013, LOC106292792, LOC106344911, LOC106337181, LOC106341440, LOC106316577, LOC106317475, LOC106299105, LOC106317847, LOC106322293, LOC106292723, LOC106305305,
LOC106309679, LOC106315437, LOC106309050, LOC106333432, LOC106314190, LOC106311619, LOC106344462, LOC106305051, LOC106293023, LOC106300405, LOC106298486, LOC106330566, LOC106337571, LOC106333210, LOC106333586, LOC106292243, LOC106320472, LOC106300326, LOC106320306, LOC106301323, LOC106297373, LOC106306752, LOC106343584, LOC106316281, LOC106343094,
LOC106306515, LOC106324465, LOC106334550, LOC106312496, LOC106338564, LOC106306202, LOC106301704, LOC106325034, LOC106320428, LOC106301385, LOC106323300, LOC106318831, LOC106322307, LOC106341590, LOC106331224, LOC106314298, LOC106309660, LOC106327938, LOC106313009, LOC106329025, LOC106322484, LOC106306277, LOC106334223, LOC106343990, LOC106297210,
LOC106315430, LOC106294296, LOC106332841, LOC106295211, LOC106341398, LOC106297966, LOC106293639, LOC106327340, LOC106321465, LOC106317620, LOC106298124, LOC106322914, LOC106309181, LOC106335061, LOC106339172, LOC106335518, LOC106299913, LOC106319096, LOC106337133, LOC106303067, LOC106340349, LOC106333080, LOC106305018, LOC106318895, LOC106297001,
LOC106306917, LOC106345014, LOC106320056, LOC106340641, LOC106343995, LOC106325902, LOC106328293, LOC106311184, LOC106330859, LOC106329068, LOC106302496, LOC106301279, LOC106293167, LOC106321338, LOC106300069, LOC106318777, LOC106300724, LOC106299738, LOC106320727, LOC106297237, LOC106317839, LOC106292480, LOC106333428, LOC106323656, LOC106326410,
LOC106331742, LOC106344055, LOC106342337, LOC106330928, LOC106318002, LOC106301229, LOC106292396, LOC106292674, LOC106312275, LOC106337735, LOC106339468, LOC106337437, LOC106320185, LOC106297860, LOC106297671, LOC106302137, LOC106321504, LOC106341520, LOC106324048, LOC106303764, LOC106318027, LOC106309198, LOC106315831, TRNAN-GUU, LOC106323888,
LOC106315621, LOC106295901, LOC106339096, LOC106309222, LOC106297280, LOC106325507, LOC106339101, LOC106343581, LOC106292172, LOC106311687, LOC106303258, LOC106317347, LOC106294176, LOC106299213, LOC106304985, LOC106305213, LOC106293948, LOC106307857, LOC106294679, LOC106314430, LOC106343618, LOC106306065, LOC106332998, LOC106304698, LOC106319273,
LOC106341405, LOC106301968, LOC106320495, LOC106324395, LOC106325853, LOC106305820, LOC106314061, LOC106337492, LOC106331547, LOC106323056, LOC106344708, LOC106319389, LOC106309067, LOC106322546, LOC106320026, LOC106327295, LOC106308107, LOC106295511, LOC106342144, LOC106299199, LOC106305199, LOC106300474, LOC106337829, LOC106309163, LOC106325799,
LOC106314155, LOC106293701, LOC106340031, LOC106342214, LOC106298522, LOC106331928, LOC106344887, LOC106337380, LOC106324721, LOC106329758, LOC106341148, LOC106326571, LOC106305380, LOC106328846, LOC106316245, LOC106300434, LOC106296602, LOC106309605, LOC106300488, LOC106328772, LOC106311767, LOC106292456, LOC106293766, LOC106331714, LOC106344607,
LOC106305144, LOC106325983, LOC106341726, LOC106304101, LOC106323773, LOC106306336, LOC106323789, LOC106313957, LOC106309156, LOC106299741, LOC106294829, LOC106317683, LOC106342753, LOC106304366, LOC106297320, TRNAA-UGC, LOC106309382, LOC106305044, LOC106338940, LOC106321744, LOC106307402, LOC106312148, LOC106319298, LOC106300149, LOC106303041,
LOC106301759, LOC106306136, LOC106334782, LOC106337720, LOC106299247, LOC106341554, LOC106312436, LOC106298595, LOC106320188, LOC106341541, LOC106324816, LOC106310834, LOC106338560, LOC106308115, LOC106339165, LOC106303205, LOC106294982, LOC106320400, LOC106336666, LOC106300873, LOC106293992, LOC106341530, LOC106319825, LOC106294941, LOC106331132,
LOC106330448, LOC106331810, LOC106318164, LOC106324866, LOC106322834, LOC106295639, LOC106326145, LOC106312198, LOC106323785, LOC106308843, LOC106307230, LOC106320159, LOC106317399, LOC106341488, LOC106318621, LOC106332599, LOC106300983, LOC106336563, LOC106329375, LOC106316277, LOC106331033, LOC106299555, LOC106323929, LOC106340812, LOC106328006,
LOC106297503, LOC106333928, LOC106321407, LOC106317328, LOC106327583, LOC106317445, LOC106304319, LOC106332282, LOC106311100, LOC106332333, LOC106311603, LOC106313379, LOC106323879, LOC106338315, LOC106343677, LOC106292341, LOC106313816, LOC106314482, LOC106312451, LOC106306428, LOC106305172, LOC106305585, LOC106344331, LOC106317334, LOC106317482,
LOC106340534, LOC106308968, LOC106307313, LOC106316029, LOC106304755, LOC106303175, LOC106307803, LOC106338499, LOC106328828, LOC106338144, LOC106328282, LOC106304980, LOC106344798, LOC106302861, LOC106317795, LOC106337584, LOC106335835, LOC106323248, LOC106344026, LOC106330296, LOC106323668, LOC106337754, LOC106298050, LOC106315308, LOC106293528,
LOC106340613, LOC106338945, LOC106329162, LOC106336984, LOC106342373, LOC106302536, LOC106316435, LOC106311065, LOC106292449, LOC106328589, LOC106330555, LOC106301156, LOC106313377, LOC106327595, LOC106327985, LOC106319116, LOC106322626, LOC106315135, LOC106335804, LOC106303767, LOC106323158, LOC106301876, LOC106302316, LOC106293015, LOC106323560,
LOC106330413, LOC106320253, LOC106297746, LOC106299060, LOC106330498, LOC106330810, LOC106325989, LOC106303919, LOC106295016, LOC106340870, LOC106308691, LOC106292167, LOC106293600, LOC106302058, LOC106327048, LOC106306470, LOC106327618, LOC106308681, LOC106338317, LOC106296763, LOC106326541, LOC106340606, LOC106335306, LOC106297905, LOC106330227,
LOC106302545, LOC106312757, LOC106309554, LOC106305060, LOC106341155, LOC106329794, LOC106297888, LOC106312024, LOC106302872, LOC106314940, LOC106328802, LOC106308088, LOC106345134, LOC106325697, LOC106337109, LOC106309594, LOC106297767, LOC106309348, LOC106300126, LOC106308531, LOC106314652, LOC106302111, LOC106301143, LOC106331479, LOC106317802,
LOC106339853, LOC106298752, LOC106344101, LOC106344594, LOC106298767, LOC106329808, LOC106335782, LOC106338881, LOC106336473, LOC106297235, LOC106303105, LOC106326423, LOC106334191, LOC106292267, LOC106341749, LOC106334372, LOC106318008, LOC106325609, LOC106317318, LOC106316063, LOC106313399, LOC106340806, LOC106313627, LOC106344095, LOC106332831,
LOC106318029, LOC106326375, LOC106298558, LOC106301864, LOC106304964, LOC106344082, LOC106298451, LOC106299960, LOC106294595, LOC106309112, LOC106334730, LOC106315718, LOC106297461, LOC106324940, LOC106294848, LOC106294624, LOC106338985, LOC106345000, LOC106316412, LOC106314023, LOC106300841, LOC106307086, LOC106338955, LOC106293206, LOC106315515,
LOC106305312, LOC106315678, LOC106345135, LOC106317438, LOC106331507, LOC106301608, LOC106333301, LOC106320672, LOC106299021, LOC106317664, LOC106317940, LOC106326237, LOC106325464, LOC106295600, LOC106294040, LOC106333919, LOC106301462, LOC106294358, LOC106299303, LOC106322482, LOC106331500, LOC106312720, LOC106320297, LOC106307890, LOC106328063,
LOC106324560, LOC106293681, LOC106307159, LOC106318934, LOC106326043, LOC106344419, LOC106299647, LOC106340292, LOC106343831, LOC106311345, LOC106331050, LOC106335496, LOC106317257, LOC106343188, LOC106339196, LOC106326419, LOC106295636, TRNAL-CAG, LOC106337172, LOC106294399, LOC106299180, LOC106302040, LOC106327084, LOC106340824, LOC106324397,
LOC106328209, LOC106314477, LOC106329627, LOC106319561, LOC106309157, LOC106303090
